One subsystem of EMBL GEMs Pontibacter lucknowensis DM9, a genome-scale metabolic model of Pontibacter lucknowensis DM9: 4 reactions and 6 genes.
The model file names no subsystems; reactions are grouped by the subsystem or pathway that their identifiers have in BiGG, VMH, KEGG or MetaCyc, so a group may be only a fragment of its pathway.

1. Methylglyoxal synthase, EC 4.2.3.3
   Dihydroxyacetone phosphate => Methylglyoxal + Phosphate  (cytosol)
   Genes: WP_076421616.1 or WP_076422669.1 (can also be spontaneous)

2. Aldose reductase (methylglyoxal), EC 1.1.1.-
   H+ + Methylglyoxal + NADPH => Acetol + NADP+  (cytosol)
   Genes: WP_076421431.1

3. Lactoylglutathione lyase, EC 4.4.1.5
   Reduced glutathione + Methylglyoxal => (R)-S-Lactoylglutathione  (cytosol)
   Genes: WP_076422089.1

4. Hydroxyacylglutathione hydrolase, EC 3.1.2.6
   H2O + (R)-S-Lactoylglutathione => Reduced glutathione + H+ + D-Lactate  (cytosol)
   Genes: WP_076422376.1 or WP_076422982.1

Subsystem: Methylglyoxal Metabolism